# Peinf101Scf00049g02031 targets

Organism: Petunia inflata
Source: PlantRegMap
Method: promoter scan with the factor's binding motif, no further support

Genes with the motif in their promoter (855):
Peinf101Ctg13367674g00001, Peinf101Ctg13471460g00001, Peinf101Ctg13483426g00002, Peinf101Ctg13514384g00001, Peinf101Ctg13580994g00002, Peinf101Ctg13646563g00003, Peinf101Ctg13760071g00004, Peinf101Ctg13782524g00003, Peinf101Ctg13797469g00007, Peinf101Ctg13801653g00005, Peinf101Ctg13806750g00004, Peinf101Scf00001g15025, Peinf101Scf00001g29006, Peinf101Scf00009g06006, Peinf101Scf00009g18004, Peinf101Scf00011g01019, Peinf101Scf00011g03012, Peinf101Scf00013g07019, Peinf101Scf00013g16003, Peinf101Scf00019g04028, Peinf101Scf00019g23012, Peinf101Scf00019g25026, Peinf101Scf00022g00004, Peinf101Scf00029g20002, Peinf101Scf00032g00023,
Peinf101Scf00033g00013, Peinf101Scf00034g08003, Peinf101Scf00035g10011, Peinf101Scf00035g11009, Peinf101Scf00035g17008, Peinf101Scf00035g40007, Peinf101Scf00039g02009, Peinf101Scf00041g02012, Peinf101Scf00041g06008, Peinf101Scf00044g01009, Peinf101Scf00044g13002, Peinf101Scf00047g03006, Peinf101Scf00049g15021, Peinf101Scf00052g06028, Peinf101Scf00054g06001, Peinf101Scf00055g06020, Peinf101Scf00055g06023, Peinf101Scf00055g11005, Peinf101Scf00055g18001, Peinf101Scf00056g01001, Peinf101Scf00060g14008, Peinf101Scf00066g02052, Peinf101Scf00068g01022, Peinf101Scf00068g02018, Peinf101Scf00068g04013,
Peinf101Scf00070g07013, Peinf101Scf00070g14023, Peinf101Scf00071g21008, Peinf101Scf00073g04005, Peinf101Scf00073g06016, Peinf101Scf00073g19010, Peinf101Scf00076g02015, Peinf101Scf00076g05025, Peinf101Scf00076g09009, Peinf101Scf00076g11012, Peinf101Scf00077g07006, Peinf101Scf00078g01002, Peinf101Scf00078g04014, Peinf101Scf00082g10014, Peinf101Scf00086g05006, Peinf101Scf00091g22003, Peinf101Scf00091g22021, Peinf101Scf00095g11033, Peinf101Scf00102g19006, Peinf101Scf00102g22006, Peinf101Scf00102t40001, Peinf101Scf00107g04005, Peinf101Scf00112g04004, Peinf101Scf00118g12010, Peinf101Scf00120g05003,
Peinf101Scf00120g08019, Peinf101Scf00120g13017, Peinf101Scf00120g15032, Peinf101Scf00120g15033, Peinf101Scf00121g09002, Peinf101Scf00122g04026, Peinf101Scf00122t05002, Peinf101Scf00123g01012, Peinf101Scf00123g02009, Peinf101Scf00131g10019, Peinf101Scf00132g14017, Peinf101Scf00137g02011, Peinf101Scf00138g02016, Peinf101Scf00140g24013, Peinf101Scf00140g29001, Peinf101Scf00141g05010, Peinf101Scf00144g03014, Peinf101Scf00146g05003, Peinf101Scf00146g06039, Peinf101Scf00146g10004, Peinf101Scf00146g14037, Peinf101Scf00146g15064, Peinf101Scf00146g18041, Peinf101Scf00150g01029, Peinf101Scf00151g12020,
Peinf101Scf00152g00014, Peinf101Scf00159g10012, Peinf101Scf00159g13001, Peinf101Scf00159t10001, Peinf101Scf00160g01003, Peinf101Scf00160g17008, Peinf101Scf00167g06016, Peinf101Scf00168g24024, Peinf101Scf00168g24025, Peinf101Scf00172g01005, Peinf101Scf00172g03001, Peinf101Scf00172g07012, Peinf101Scf00172g08022, Peinf101Scf00174g00001, Peinf101Scf00174g04004, Peinf101Scf00175g07015, Peinf101Scf00175g10018, Peinf101Scf00176g06019, Peinf101Scf00179g11017, Peinf101Scf00180g02029, Peinf101Scf00181g01018, Peinf101Scf00181g02003, Peinf101Scf00182g04006, Peinf101Scf00185g03016, Peinf101Scf00187g01007,
Peinf101Scf00187g04016, Peinf101Scf00191g47034, Peinf101Scf00197g00009, Peinf101Scf00197g16021, Peinf101Scf00197g16022, Peinf101Scf00198g04015, Peinf101Scf00198g07015, Peinf101Scf00203g00011, Peinf101Scf00203g04005, Peinf101Scf00204g08004, Peinf101Scf00205g06001, Peinf101Scf00208g01014, Peinf101Scf00211g04015, Peinf101Scf00211g05030, Peinf101Scf00212g00005, Peinf101Scf00214g04021, Peinf101Scf00217g01020, Peinf101Scf00217g05001, Peinf101Scf00221g14018, Peinf101Scf00221g14023, Peinf101Scf00223g03002, Peinf101Scf00229g01011, Peinf101Scf00229g20026, Peinf101Scf00231g07017, Peinf101Scf00231g11002,
Peinf101Scf00235g10018, Peinf101Scf00236g01010, Peinf101Scf00236g05003, Peinf101Scf00236g25020, Peinf101Scf00236g27004, Peinf101Scf00237g00015, Peinf101Scf00239g04015, Peinf101Scf00244g02003, Peinf101Scf00251g17018, Peinf101Scf00251g20003, Peinf101Scf00252g09023, Peinf101Scf00254g00011, Peinf101Scf00255g03009, Peinf101Scf00255g03030, Peinf101Scf00255g11045, Peinf101Scf00256g01005, Peinf101Scf00258g02012, Peinf101Scf00260g16022, Peinf101Scf00261g11011, Peinf101Scf00261g12018, Peinf101Scf00261g16021, Peinf101Scf00261t04001, Peinf101Scf00262g03027, Peinf101Scf00264g03003, Peinf101Scf00264g08026,
Peinf101Scf00265g03027, Peinf101Scf00267g02023, Peinf101Scf00267g06004, Peinf101Scf00267g07006, Peinf101Scf00269g00004, Peinf101Scf00269g05031, Peinf101Scf00269g05032, Peinf101Scf00277g02009, Peinf101Scf00278g03024, Peinf101Scf00280g04006, Peinf101Scf00281g01014, Peinf101Scf00282g00011, Peinf101Scf00286g09020, Peinf101Scf00287g10021, Peinf101Scf00288g06002, Peinf101Scf00288g12008, Peinf101Scf00289g05004, Peinf101Scf00295g04014, Peinf101Scf00295g07023, Peinf101Scf00303g17001, Peinf101Scf00304g09009, Peinf101Scf00304g18005, Peinf101Scf00307g00007, Peinf101Scf00316g02009, Peinf101Scf00317g03033,
Peinf101Scf00321g02015, Peinf101Scf00330g07010, Peinf101Scf00330g07013, Peinf101Scf00331g02009, Peinf101Scf00332g01005, Peinf101Scf00336g01020, Peinf101Scf00336g05012, Peinf101Scf00336g21001, Peinf101Scf00337g03024, Peinf101Scf00337g05037, Peinf101Scf00338g05005, Peinf101Scf00347g10011, Peinf101Scf00351g04014, Peinf101Scf00351g06001, Peinf101Scf00357g11012, Peinf101Scf00359g02017, Peinf101Scf00362g11002, Peinf101Scf00364g12021, Peinf101Scf00373g30003, Peinf101Scf00376g02020, Peinf101Scf00381g03015, Peinf101Scf00381g04015, Peinf101Scf00386g07025, Peinf101Scf00395g06001, Peinf101Scf00400g06024,
Peinf101Scf00404g00037, Peinf101Scf00408g01019, Peinf101Scf00408g08018, Peinf101Scf00411g00019, Peinf101Scf00415g01004, Peinf101Scf00415g08023, Peinf101Scf00421g19010, Peinf101Scf00426g03009, Peinf101Scf00435g05004, Peinf101Scf00435g12015, Peinf101Scf00437g04005, Peinf101Scf00437g06011, Peinf101Scf00437g07010, Peinf101Scf00441g08050, Peinf101Scf00442g00020, Peinf101Scf00442g01015, Peinf101Scf00442g03002, Peinf101Scf00444g10003, Peinf101Scf00446g00029, Peinf101Scf00447g00007, Peinf101Scf00451g04010, Peinf101Scf00452g01006, Peinf101Scf00452g04004, Peinf101Scf00461g08003, Peinf101Scf00464g02009,
Peinf101Scf00464g09016, Peinf101Scf00468g02024, Peinf101Scf00468g02026, Peinf101Scf00468g04016, Peinf101Scf00471g04002, Peinf101Scf00471g05001, Peinf101Scf00471g10025, Peinf101Scf00471g18047, Peinf101Scf00471g18050, Peinf101Scf00475g02002, Peinf101Scf00475t19001, Peinf101Scf00476g08020, Peinf101Scf00476g12014, Peinf101Scf00476g12015, Peinf101Scf00480g13009, Peinf101Scf00482g08053, Peinf101Scf00500g02021, Peinf101Scf00500g06037, Peinf101Scf00500g10039, Peinf101Scf00500g16012, Peinf101Scf00504g08013, Peinf101Scf00504g13010, Peinf101Scf00506g03022, Peinf101Scf00506g06031, Peinf101Scf00506g10027,
Peinf101Scf00506g11004, Peinf101Scf00512g02003, Peinf101Scf00518g00009, Peinf101Scf00520g07009, Peinf101Scf00523g10004, Peinf101Scf00536g02005, Peinf101Scf00539g05011, Peinf101Scf00543g00006, Peinf101Scf00543g11005, Peinf101Scf00545g01034, Peinf101Scf00558g01006, Peinf101Scf00558g08012, Peinf101Scf00559g05002, Peinf101Scf00559g05003, Peinf101Scf00562g02015, Peinf101Scf00565g01007, Peinf101Scf00567g03016, Peinf101Scf00567g05006, Peinf101Scf00570g04003, Peinf101Scf00571g12005, Peinf101Scf00571g13016, Peinf101Scf00577g09011, Peinf101Scf00586g03011, Peinf101Scf00586g08015, Peinf101Scf00586g09002,
Peinf101Scf00586g09004, Peinf101Scf00586g10022, Peinf101Scf00590g33005, Peinf101Scf00590g35001, Peinf101Scf00590g35003, Peinf101Scf00590g37002, Peinf101Scf00594g05007, Peinf101Scf00598g00040, Peinf101Scf00604g01022, Peinf101Scf00606g10010, Peinf101Scf00606t10002, Peinf101Scf00610g03005, Peinf101Scf00613g02013, Peinf101Scf00613g10011, Peinf101Scf00613g12006, Peinf101Scf00614g06018, Peinf101Scf00614g08015, Peinf101Scf00616g00015, Peinf101Scf00620g03017, Peinf101Scf00620g06010, Peinf101Scf00621g00003, Peinf101Scf00623g03007, Peinf101Scf00625g13008, Peinf101Scf00630g05001, Peinf101Scf00633g06019,
Peinf101Scf00637g07001, Peinf101Scf00641g01029, Peinf101Scf00645g03004, Peinf101Scf00645g14012, Peinf101Scf00650g07029, Peinf101Scf00650g07040, Peinf101Scf00650g14005, Peinf101Scf00650g19035, Peinf101Scf00650g24033, Peinf101Scf00650g26034, Peinf101Scf00652g04006, Peinf101Scf00652g13002, Peinf101Scf00660g02020, Peinf101Scf00661g03020, Peinf101Scf00664g01019, Peinf101Scf00664g05009, Peinf101Scf00664g12013, Peinf101Scf00664g13021, Peinf101Scf00665g14019, Peinf101Scf00665g15011, Peinf101Scf00665g17015, Peinf101Scf00667g01019, Peinf101Scf00668g03020, Peinf101Scf00670g09004, Peinf101Scf00671g01005,
Peinf101Scf00672g07012, Peinf101Scf00674g02022, Peinf101Scf00674t06001, Peinf101Scf00675g00001, Peinf101Scf00678t03001, Peinf101Scf00682g01059, Peinf101Scf00687g00001, Peinf101Scf00688g11019, Peinf101Scf00692g13014, Peinf101Scf00692t02001, Peinf101Scf00697g00013, Peinf101Scf00697g00015, Peinf101Scf00713g13029, Peinf101Scf00714g05007, Peinf101Scf00716t07001, Peinf101Scf00717g04032, Peinf101Scf00731g00017, Peinf101Scf00735g08004, Peinf101Scf00736g06012, Peinf101Scf00736g07026, Peinf101Scf00736g30019, Peinf101Scf00747t02003, Peinf101Scf00752g02002, Peinf101Scf00753g06012, Peinf101Scf00754g02011,
Peinf101Scf00758g02001, Peinf101Scf00766g09010, Peinf101Scf00766g10022, Peinf101Scf00773g00021, Peinf101Scf00778g17011, Peinf101Scf00782g03042, Peinf101Scf00782g04019, Peinf101Scf00782g09016, Peinf101Scf00782g16028, Peinf101Scf00782g17002, Peinf101Scf00782g17021, Peinf101Scf00782g17030, Peinf101Scf00782g18019, Peinf101Scf00786g00019, Peinf101Scf00789g05005, Peinf101Scf00791g02030, Peinf101Scf00791g06021, Peinf101Scf00792g01006, Peinf101Scf00793g03017, Peinf101Scf00793g13024, Peinf101Scf00805g03005, Peinf101Scf00809g00018, Peinf101Scf00809g05021, Peinf101Scf00810g01017, Peinf101Scf00811g00051,
Peinf101Scf00820g00036, Peinf101Scf00821g00019, Peinf101Scf00823g00002, Peinf101Scf00823g07007, Peinf101Scf00824g06011, Peinf101Scf00830g03007, Peinf101Scf00832g08005, Peinf101Scf00835g02005, Peinf101Scf00835g11038, Peinf101Scf00839g00012, Peinf101Scf00839g02008, Peinf101Scf00845g01012, Peinf101Scf00850g05029, Peinf101Scf00854g00023, Peinf101Scf00857g05002, Peinf101Scf00868g02010, Peinf101Scf00871g02014, Peinf101Scf00877g01004, Peinf101Scf00879g10017, Peinf101Scf00879g11011, Peinf101Scf00879g16003, Peinf101Scf00889g03034, Peinf101Scf00889g04018, Peinf101Scf00889g06002, Peinf101Scf00889g10036,
Peinf101Scf00898g02033, Peinf101Scf00902g01002, Peinf101Scf00902g01022, Peinf101Scf00902g01029, Peinf101Scf00902g01032, Peinf101Scf00914g00016, Peinf101Scf00914g03031, Peinf101Scf00914g07018, Peinf101Scf00918g02003, Peinf101Scf00920g01012, Peinf101Scf00920g01023, Peinf101Scf00921g02005, Peinf101Scf00923g01004, Peinf101Scf00925g18012, Peinf101Scf00925g19004, Peinf101Scf00925g19005, Peinf101Scf00926g05010, Peinf101Scf00928g08026, Peinf101Scf00929g00001, Peinf101Scf00930g00003, Peinf101Scf00930g05002, Peinf101Scf00930g12016, Peinf101Scf00932g00002, Peinf101Scf00951g04003, Peinf101Scf00951g04020,
Peinf101Scf00951t03001, Peinf101Scf00954g03003, Peinf101Scf00957g02024, Peinf101Scf00958g04010, Peinf101Scf00958g04011, Peinf101Scf00959g06018, Peinf101Scf00959g12018, Peinf101Scf00961g09025, Peinf101Scf00962g02023, Peinf101Scf00962g10029, Peinf101Scf00962g13017, Peinf101Scf00962g17012, Peinf101Scf00962g23038, Peinf101Scf00962g26011, Peinf101Scf00968g08024, Peinf101Scf00969g06027, Peinf101Scf00974g02019, Peinf101Scf00974g03016, Peinf101Scf00974g19008, Peinf101Scf00982g03005, Peinf101Scf00982g06019, Peinf101Scf00983g01011, Peinf101Scf00985g00001, Peinf101Scf01009g02010, Peinf101Scf01016g09018,
Peinf101Scf01022g03003, Peinf101Scf01024t05001, Peinf101Scf01032g03039, Peinf101Scf01034g00021, Peinf101Scf01034g01016, Peinf101Scf01035g02002, Peinf101Scf01035g06059, Peinf101Scf01043g07015, Peinf101Scf01044g05033, Peinf101Scf01046g21001, Peinf101Scf01047g04003, Peinf101Scf01047g05012, Peinf101Scf01055g04002, Peinf101Scf01059g01013, Peinf101Scf01065g01053, Peinf101Scf01071g01023, Peinf101Scf01072g00014, Peinf101Scf01075g03007, Peinf101Scf01075g04010, Peinf101Scf01077g00019, Peinf101Scf01077g19008, Peinf101Scf01077g19012, Peinf101Scf01077g19024, Peinf101Scf01077g20034, Peinf101Scf01078g00003,
Peinf101Scf01082g00015, Peinf101Scf01086g00013, Peinf101Scf01093g12006, Peinf101Scf01097g03013, Peinf101Scf01097g08019, Peinf101Scf01098g00008, Peinf101Scf01105g03006, Peinf101Scf01107g00001, Peinf101Scf01109g01014, Peinf101Scf01119g09018, Peinf101Scf01123g02010, Peinf101Scf01123g02012, Peinf101Scf01123g10008, Peinf101Scf01130g00031, Peinf101Scf01130g00040, Peinf101Scf01130g00041, Peinf101Scf01136g04011, Peinf101Scf01139g02001, Peinf101Scf01142g04005, Peinf101Scf01142g10068, Peinf101Scf01143g00013, Peinf101Scf01145g03005, Peinf101Scf01145g09015, Peinf101Scf01154g04015, Peinf101Scf01164g09007,
Peinf101Scf01168g00017, Peinf101Scf01168g03018, Peinf101Scf01168g03019, Peinf101Scf01171g00010, Peinf101Scf01171g02034, Peinf101Scf01174g05006, Peinf101Scf01174g06003, Peinf101Scf01175t02001, Peinf101Scf01177g05008, Peinf101Scf01178g07011, Peinf101Scf01180g02001, Peinf101Scf01180g08007, Peinf101Scf01186g01021, Peinf101Scf01186g03014, Peinf101Scf01186g03017, Peinf101Scf01192g02038, Peinf101Scf01203g02003, Peinf101Scf01205g03032, Peinf101Scf01214g01006, Peinf101Scf01221g00014, Peinf101Scf01226g01042, Peinf101Scf01227g00005, Peinf101Scf01228g00014, Peinf101Scf01234g04020, Peinf101Scf01234g07037,
Peinf101Scf01234g08048, Peinf101Scf01245g03005, Peinf101Scf01267g01026, Peinf101Scf01267g03009, Peinf101Scf01271g02036, Peinf101Scf01271g04030, Peinf101Scf01271g07008, Peinf101Scf01271g07035, Peinf101Scf01278g04014, Peinf101Scf01278g09060, Peinf101Scf01282g02019, Peinf101Scf01285g03007, Peinf101Scf01289g03003, Peinf101Scf01292g02014, Peinf101Scf01292g04001, Peinf101Scf01294g01012, Peinf101Scf01294g07065, Peinf101Scf01294g07068, Peinf101Scf01294g07069, Peinf101Scf01295g00002, Peinf101Scf01301g00001, Peinf101Scf01317g06007, Peinf101Scf01325g00008, Peinf101Scf01329g03012, Peinf101Scf01332g01012,
Peinf101Scf01348g07017, Peinf101Scf01348g07018, Peinf101Scf01349g01007, Peinf101Scf01349g06017, Peinf101Scf01353g00003, Peinf101Scf01357g01024, Peinf101Scf01365g02024, Peinf101Scf01369g00010, Peinf101Scf01380g08008, Peinf101Scf01393g02013, Peinf101Scf01415g00007, Peinf101Scf01416g01016, Peinf101Scf01416g02026, Peinf101Scf01416g05022, Peinf101Scf01427g06004, Peinf101Scf01436g02010, Peinf101Scf01452g00005, Peinf101Scf01452g13032, Peinf101Scf01458g00033, Peinf101Scf01466g00015, Peinf101Scf01468g04045, Peinf101Scf01468g05025, Peinf101Scf01468g07022, Peinf101Scf01468g08063, Peinf101Scf01468t05001,
Peinf101Scf01470g05005, Peinf101Scf01475g02009, Peinf101Scf01481g00001, Peinf101Scf01482g01017, Peinf101Scf01482g14029, Peinf101Scf01503g00001, Peinf101Scf01514g01018, Peinf101Scf01519g00005, Peinf101Scf01534g00001, Peinf101Scf01536g00010, Peinf101Scf01539g05003, Peinf101Scf01556g04022, Peinf101Scf01556g10032, Peinf101Scf01556g11008, Peinf101Scf01563g01009, Peinf101Scf01565g00004, Peinf101Scf01567g02012, Peinf101Scf01571g00003, Peinf101Scf01574g01001, Peinf101Scf01577g04007, Peinf101Scf01593g03020, Peinf101Scf01604g00024, Peinf101Scf01605g07007, Peinf101Scf01609g02006, Peinf101Scf01626g01002,
Peinf101Scf01632g00035, Peinf101Scf01632g07042, Peinf101Scf01633g00001, Peinf101Scf01633g11009, Peinf101Scf01633g11044, Peinf101Scf01648g06002, Peinf101Scf01659g00014, Peinf101Scf01659g00026, Peinf101Scf01662g03013, Peinf101Scf01666g01010, Peinf101Scf01684g00011, Peinf101Scf01705g00014, Peinf101Scf01705g00015, Peinf101Scf01732g05011, Peinf101Scf01736g00020, Peinf101Scf01740g04019, Peinf101Scf01740g04020, Peinf101Scf01755g00033, Peinf101Scf01767g01003, Peinf101Scf01772g02013, Peinf101Scf01775g02040, Peinf101Scf01775g05016, Peinf101Scf01775g06024, Peinf101Scf01775g07010, Peinf101Scf01775g08026,
Peinf101Scf01775g10016, Peinf101Scf01786g09042, Peinf101Scf01788g01025, Peinf101Scf01794g03016, Peinf101Scf01815g02015, Peinf101Scf01822g01009, Peinf101Scf01836g00015, Peinf101Scf01836g01009, Peinf101Scf01836g02010, Peinf101Scf01844g00036, Peinf101Scf01844g07017, Peinf101Scf01849g01006, Peinf101Scf01853g00043, Peinf101Scf01853g02014, Peinf101Scf01853g03037, Peinf101Scf01858t02002, Peinf101Scf01878g01009, Peinf101Scf01889g00014, Peinf101Scf01889g01005, Peinf101Scf01889g01043, Peinf101Scf01889g05042, Peinf101Scf01889g06037, Peinf101Scf01889g08037, Peinf101Scf01889g11013, Peinf101Scf01889g15036,
Peinf101Scf01889g16046, Peinf101Scf01916g02007, Peinf101Scf01933g06001, Peinf101Scf01933g07005, Peinf101Scf01933g08005, Peinf101Scf01947g01056, Peinf101Scf01955g00001, Peinf101Scf01969g00027, Peinf101Scf01969g03002, Peinf101Scf01969g06029, Peinf101Scf02000g00004, Peinf101Scf02008g02035, Peinf101Scf02016g00007, Peinf101Scf02016g03008, Peinf101Scf02017g01068, Peinf101Scf02027g00009, Peinf101Scf02030g02015, Peinf101Scf02030g02016, Peinf101Scf02030g04010, Peinf101Scf02092g00024, Peinf101Scf02115g00005, Peinf101Scf02115g00006, Peinf101Scf02133g00001, Peinf101Scf02160g03005, Peinf101Scf02160g05038,
Peinf101Scf02194g02032, Peinf101Scf02206g05018, Peinf101Scf02206g05026, Peinf101Scf02235g08018, Peinf101Scf02242g00016, Peinf101Scf02242g00024, Peinf101Scf02263g04005, Peinf101Scf02263g04006, Peinf101Scf02272g00033, Peinf101Scf02292g00011, Peinf101Scf02317g00015, Peinf101Scf02318g09007, Peinf101Scf02318g10006, Peinf101Scf02339g00005, Peinf101Scf02339g04005, Peinf101Scf02342g00019, Peinf101Scf02353g01006, Peinf101Scf02357g00004, Peinf101Scf02363g00001, Peinf101Scf02382g04039, Peinf101Scf02382g05024, Peinf101Scf02389g00002, Peinf101Scf02409g00029, Peinf101Scf02425g00011, Peinf101Scf02457g00014,
Peinf101Scf02463g00006, Peinf101Scf02502g03005, Peinf101Scf02534g03014, Peinf101Scf02545g01021, Peinf101Scf02548g00015, Peinf101Scf02578g00010, Peinf101Scf02593t01001, Peinf101Scf02661g00020, Peinf101Scf02670g00002, Peinf101Scf02695t02001, Peinf101Scf02701g02009, Peinf101Scf02710g00021, Peinf101Scf02712g01016, Peinf101Scf02715g00007, Peinf101Scf02737g00020, Peinf101Scf02757g00027, Peinf101Scf02762g01001, Peinf101Scf02770g02013, Peinf101Scf02793g00017, Peinf101Scf02809g02034, Peinf101Scf02811g00002, Peinf101Scf02861g00015, Peinf101Scf02869g00005, Peinf101Scf02898g01017, Peinf101Scf02938g00001,
Peinf101Scf02974g02002, Peinf101Scf02979g00005, Peinf101Scf02989g00010, Peinf101Scf03026g00005, Peinf101Scf03029g02024, Peinf101Scf03037g00002, Peinf101Scf03069g00001, Peinf101Scf03069g00002, Peinf101Scf03069g01001, Peinf101Scf03069g01002, Peinf101Scf03134g00001, Peinf101Scf03137g00044, Peinf101Scf03176g00011, Peinf101Scf03275g01004, Peinf101Scf03311g00014, Peinf101Scf03338g00008, Peinf101Scf03382g00036, Peinf101Scf03410g00012, Peinf101Scf03438g00046, Peinf101Scf03477g00015, Peinf101Scf03511g01030, Peinf101Scf03526g02025, Peinf101Scf03526g04040, Peinf101Scf03531g00034, Peinf101Scf03649g00001,
Peinf101Scf03656g00027, Peinf101Scf03679g04050, Peinf101Scf03679g05061, Peinf101Scf03684g00003, Peinf101Scf03685g00001, Peinf101Scf03731g00001, Peinf101Scf03731g00002, Peinf101Scf03731g00008, Peinf101Scf03747g01036, Peinf101Scf03816g00035, Peinf101Scf03896g00001, Peinf101Scf03954g00023, Peinf101Scf03978g00009, Peinf101Scf03979g00003, Peinf101Scf04103g00048, Peinf101Scf04208g01010, Peinf101Scf04293g00005, Peinf101Scf04355g00013, Peinf101Scf04403g01009, Peinf101Scf04507g00008, Peinf101Scf04519g02067, Peinf101Scf04562g00024, Peinf101Scf04571g00021, Peinf101Scf04579g00001, Peinf101Scf04659t00001,
Peinf101Scf04669g00013, Peinf101Scf04669g00018, Peinf101Scf04719g00011, Peinf101Scf04720g00008, Peinf101Scf04727g00011, Peinf101Scf04888g00013, Peinf101Scf04890g00019, Peinf101Scf04936g00010, Peinf101Scf04944g00016, Peinf101Scf05013g00003, Peinf101Scf05088g00008, Peinf101Scf05095g00007, Peinf101Scf05146g00020, Peinf101Scf05195g00003, Peinf101Scf05229g00005, Peinf101Scf05251g00015, Peinf101Scf05389g00009, Peinf101Scf05471g00006, Peinf101Scf05569g00014, Peinf101Scf05621g00005, Peinf101Scf05858g00009, Peinf101Scf05897g00015, Peinf101Scf06002g00044, Peinf101Scf06312g00008, Peinf101Scf06527g00025,
Peinf101Scf06540g00007, Peinf101Scf06814g01004, Peinf101Scf07196g00011, Peinf101Scf07326g00003, Peinf101Scf07466g00006, Peinf101Scf07596g00002, Peinf101Scf07720g00003, Peinf101Scf07783g00015, Peinf101Scf08097g00001, Peinf101Scf08146g00015, Peinf101Scf08155g00019, Peinf101Scf08351g00012, Peinf101Scf08527g00001, Peinf101Scf08608g00009, Peinf101Scf08906g00011, Peinf101Scf08906g00012, Peinf101Scf09009g00004, Peinf101Scf09040g00001, Peinf101Scf09208g00009, Peinf101Scf09454g00002, Peinf101Scf09753g00012, Peinf101Scf10927g00006, Peinf101Scf11139g00006, Peinf101Scf12821g00006, Peinf101Scf14210g00002,
Peinf101Scf14431g00001, Peinf101Scf15309g00001, Peinf101Scf15726g00001, Peinf101Scf17658g00005, Peinf101Scf19716g00001
